Organism: Lonicera japonica
Source: MapMan bin assignment (PLAZA 5.0)

Genes assigned to this bin (1):
- Lj7A401T78

MapMan bin: RNA processing > RNA 3'-end processing > mRNA polyadenylation > Cleavage Factor II (CF-IIm) complex > component Clp1
Identifier: 16.3.1.5.1
Parent bin: RNA processing > RNA 3'-end processing > mRNA polyadenylation > Cleavage Factor II (CF-IIm) complex
